Fc gamma R-mediated phagocytosis - Camelus dromedarius (Arabian camel)
KEGG pathway cdk04666
Organism: Camelus dromedarius (Arabian camel) (Eukaryotes > Animals > Mammals > Artiodactyla)
The steps and any description are KEGG's general ones. This genome's genes are matched to them by orthology.
Class: Organismal Systems > Immune system

## Interactions and regulation (reference wiring, genes placed by orthology)
- Key: -> activation, -| inhibition, => induced expression, =| repressed expression, --- binding, -+- dissociation, ..> indirect effect, -/- lost interaction, ... state change.
- PTPRC -> HCK/LYN (dephosphorylation)
- HCK/LYN -> FCGR1A; 105105394 [FCGR2A]; 105105185 [FCGR3]; GAB2 (phosphorylation)
- GAB2 --- PIK3CA group (PIK3CA, PIK3CB, PIK3CD, PIK3R1, PIK3R3, PIK3R2)
- PIK3CA group -> PLCG1/PLCG2 (binding/association)
- PIK3CA group -> the complex of DNM2 + BIN1/105088276 [AMPH] (indirect effect)
- PIK3CA group -> Phosphatidylinositol-3,4,5-trisphosphate
- Phosphatidylinositol-3,4,5-trisphosphate --- PLCG1/PLCG2
- Phosphatidylinositol-3,4,5-trisphosphate -> PLD1/PLD2; AKT2/AKT3/AKT1
- Phosphatidylinositol-3,4,5-trisphosphate -> MYO10 (indirect effect)
- AKT2/AKT3/AKT1 -> RPS6KB1/RPS6KB2
- PLCG1/PLCG2 -> D-myo-Inositol 1,4,5-trisphosphate; Diacylglycerol
- Diacylglycerol -> PRKCD/PRKCE
- PRKCD/PRKCE -| MARCKS/MARCKSL1/105090622 [MARCKSL1] (phosphorylation)
- PRKCD/PRKCE -> RAF1; PLA2G6
- RAF1 -> MAP2K1 (phosphorylation)
- MAP2K1 -> MAPK1/MAPK3 (phosphorylation)
- MAPK1/MAPK3 -> PLA2G4B group (PLA2G4B, PLA2G4A, PLA2G4E, PLA2G4F, PLA2G4D)
- PLA2G4B group -> Arachidonate
- PLA2G6 -> Arachidonate
- PLD1/PLD2 -> SPHK1/SPHK2
- PLD1/PLD2 -> Phosphatidate
- Phosphatidate -> PIP5K1C/PIP5K1A/PIP5K1B; PLPP1/PLPP3/PLPP2
- PLPP1/PLPP3/PLPP2 -> Diacylglycerol
- PIP5K1C/PIP5K1A/PIP5K1B -> 1-Phosphatidyl-D-myo-inositol 4,5-bisphosphate
- 1-Phosphatidyl-D-myo-inositol 4,5-bisphosphate --- SCIN/GSN (indirect effect)
- 1-Phosphatidyl-D-myo-inositol 4,5-bisphosphate -> WAS
- WAS -> ACTR2 group (ACTR2, ACTR3, ACTR3B, ARPC5L, ARPC5, ARPC4, ARPC3, ARPC1A, ARPC1B, ARPC2)
- SPHK1/SPHK2 -> Sphingosine 1-phosphate
- 105105185 [FCGR3] --- SYK/105105766 [SYK]/116149854 [SYK]
- 105105185 [FCGR3] --- CRK/CRKL (indirect effect)
- SYK/105105766 [SYK]/116149854 [SYK] -> PIK3CA group; PLCG1/PLCG2 (phosphorylation)
- SYK/105105766 [SYK]/116149854 [SYK] -> PLD1/PLD2; ARF6; VAV3/VAV1/VAV2 (indirect effect)
- ARF6 -> PLD1/PLD2; PIP5K1C/PIP5K1A/PIP5K1B
- VAV3/VAV1/VAV2 -> RAC2
- VAV3/VAV1/VAV2 -> CDC42 (indirect effect)
- CDC42 -> the complex of WAS + VASP
- RAC2 -> PIP5K1C/PIP5K1A/PIP5K1B; PAK1
- RAC2 -> WASF1/WASF2/WASF3; ARF6 (indirect effect)
- WASF1/WASF2/WASF3 -> ACTR2 group
- PAK1 -> LIMK1/LIMK2 (phosphorylation)
- LIMK1/LIMK2 -| CFL2/CFL1 (phosphorylation)
- CRK/CRKL -> DOCK1 (binding/association)
- DOCK1 -> RAC2
- 105105394 [FCGR2A] --- SYK/105105766 [SYK]/116149854 [SYK]
- 105105394 [FCGR2A] --- CRK/CRKL (indirect effect)
- FCGR1A --- SYK/105105766 [SYK]/116149854 [SYK]
- FCGR1A --- CRK/CRKL (indirect effect)
- 105092686 [FCGR2B]/116151293 [FCGR2B] --- INPP5D/INPPL1
- LAT --- PIK3CA group
- 105102978 [IGH]/116151844 [IGH]/116153639 [IGH] -> FCGR1A; 105105394 [FCGR2A]; 105105185 [FCGR3] (binding/association)
- Calcium cation -> PRKCA/PRKCB/PRKCG; SCIN/GSN
- PRKCA/PRKCB/PRKCG -> PLA2G6; NCF1
- ASAP3/ASAP2/ASAP1 -> ARF6

## Genes
- PIP5K1C (105102665): phosphatidylinositol 4-phosphate 5-kinase type-1 gamma isoform X1 [K00889; EC 2.7.1.68]
- PIP5K1A (105103212): phosphatidylinositol 4-phosphate 5-kinase type-1 alpha isoform X4 [K00889; EC 2.7.1.68]
- PIP5K1B (105105952): phosphatidylinositol 4-phosphate 5-kinase type-1 beta isoform X1 [K00889; EC 2.7.1.68]
- PIK3CA (105085928): phosphatidylinositol 4,5-bisphosphate 3-kinase catalytic subunit alpha isoform [K00922; EC 2.7.1.153]
- PIK3CB (105086305): phosphatidylinositol 4,5-bisphosphate 3-kinase catalytic subunit beta isoform [K00922; EC 2.7.1.153]
- PIK3CD (105107003): phosphatidylinositol 4,5-bisphosphate 3-kinase catalytic subunit delta isoform [K00922; EC 2.7.1.153]
- PLPP1 (105087144): phospholipid phosphatase 1 isoform X4 [K01080; EC 3.1.3.4, 3.1.3.113, 3.1.3.114, 3.1.3.115]
- PLPP3 (105092818): phospholipid phosphatase 3 [K01080; EC 3.1.3.4, 3.1.3.113, 3.1.3.114, 3.1.3.115]
- PLPP2 (105093401): phospholipid phosphatase 2 isoform X1 [K01080; EC 3.1.3.4, 3.1.3.113, 3.1.3.114, 3.1.3.115]
- PLD1 (105085948): phospholipase D1 isoform X5 [K01115; EC 3.1.4.4]
- PLD2 (105101475): phospholipase D2 isoform X2 [K01115; EC 3.1.4.4]
- PLCG1 (105085024): 1-phosphatidylinositol 4,5-bisphosphate phosphodiesterase gamma-1 isoform X1 [K01116; EC 3.1.4.11]
- PIK3R1 (105084758): phosphatidylinositol 3-kinase regulatory subunit alpha isoform X1 [K02649]
- PIK3R3 (105092913): phosphatidylinositol 3-kinase regulatory subunit gamma isoform X2 [K02649]
- PIK3R2 (105101867): phosphatidylinositol 3-kinase regulatory subunit beta isoform X1 [K02649]
- PRKCA (105092299): protein kinase C alpha type isoform X1 [K02677; EC 2.7.11.13]
- INPP5D (105105239): phosphatidylinositol 3,4,5-trisphosphate 5-phosphatase 1 isoform X1 [K03084; EC 3.1.3.86]
- RAF1 (105093099): RAF proto-oncogene serine/threonine-protein kinase isoform X1 [K04366; EC 2.7.11.1]
- MAP2K1 (105093267): dual specificity mitogen-activated protein kinase kinase 1 [K04368; EC 2.7.12.2]
- MAPK1 (105095214): mitogen-activated protein kinase 1 [K04371; EC 2.7.11.24]
- MAPK3 (105102769): mitogen-activated protein kinase 3 [K04371; EC 2.7.11.24]
- CDC42 (105088868): cell division control protein 42 homolog isoform X1 [K04393]
- PAK1 (105097456): serine/threonine-protein kinase PAK 1 [K04409; EC 2.7.11.1]
- CRK (105088123): adapter molecule crk isoform X1 [K04438]
- CRKL (105095221): crk-like protein [K04438]
- AKT2 (105093393): RAC-beta serine/threonine-protein kinase isoform X1 [K04456; EC 2.7.11.1]
- AKT3 (105099264): RAC-gamma serine/threonine-protein kinase isoform X3 [K04456; EC 2.7.11.1]
- AKT1 (105104845): RAC-alpha serine/threonine-protein kinase isoform X1 [K04456; EC 2.7.11.1]
- RPS6KB1 (105097829): ribosomal protein S6 kinase beta-1 isoform X1 [K04688; EC 2.7.11.1]
- RPS6KB2 (105104425): ribosomal protein S6 kinase beta-2 isoform X1 [K04688; EC 2.7.11.1]
- SPHK1 (105092188): sphingosine kinase 1 isoform X1 [K04718; EC 2.7.1.91]
- SPHK2 (105102906): sphingosine kinase 2 isoform X1 [K04718; EC 2.7.1.91]
- VAV3 (105085620): guanine nucleotide exchange factor VAV3 isoform X1 [K05730]
- VAV1 (105087660): proto-oncogene vav [K05730]
- VAV2 (105102810): LOW QUALITY PROTEIN: guanine nucleotide exchange factor VAV2 [K05730]
- LIMK1 (105089680): LOW QUALITY PROTEIN: LIM domain kinase 1 [K05743; EC 2.7.11.1]
- LIMK2 (105099426): LIM domain kinase 2 isoform X2 [K05744; EC 2.7.11.1]
- WAS (105103310): wiskott-Aldrich syndrome protein isoform X1 [K05747]
- WASF2 (105100710): LOW QUALITY PROTEIN: wiskott-Aldrich syndrome protein family member 2 [K05748]
- WASF1 (105097105): wiskott-Aldrich syndrome protein family member 1 isoform X2 [K05753]
- ARPC5L (105092629): actin-related protein 2/3 complex subunit 5-like protein [K05754]
- ARPC5 (105096222): actin-related protein 2/3 complex subunit 5 [K05754]
- ARPC4 (105093134): actin-related protein 2/3 complex subunit 4 isoform X1 [K05755]
- ARPC4 (116158292): actin-related protein 2/3 complex subunit 4 [K05755]
- ARPC3 (105102494): actin-related protein 2/3 complex subunit 3 [K05756]
- ARPC1A (105099363): actin-related protein 2/3 complex subunit 1A [K05757]
- ARPC1B (105099397): actin-related protein 2/3 complex subunit 1B [K05757]
- ARPC2 (105096071): actin-related protein 2/3 complex subunit 2 [K05758]
- CFL2 (105094171): cofilin-2 isoform X1 [K05765]
- CFL1 (105102587): cofilin-1 [K05765]
- SCIN (105088693): adseverin [K05768]
- GSN (105104437): gelsolin [K05768]
- LYN (105097055): tyrosine-protein kinase Lyn isoform X1 [K05854; EC 2.7.10.2]
- 105105766: LOW QUALITY PROTEIN: tyrosine-protein kinase SYK [K05855; EC 2.7.10.2]
- SYK (105106413): tyrosine-protein kinase SYK isoform X1 [K05855; EC 2.7.10.2]
- 116149854: LOW QUALITY PROTEIN: tyrosine-protein kinase SYK-like [K05855; EC 2.7.10.2]
- PLCG2 (105089440): 1-phosphatidylinositol 4,5-bisphosphate phosphodiesterase gamma-2 isoform X1 [K05859; EC 3.1.4.11]
- PRKCD (105093214): protein kinase C delta type [K06068; EC 2.7.11.13]
- WASF3 (105106341): LOW QUALITY PROTEIN: wiskott-Aldrich syndrome protein family member 3 [K06083]
- VASP (105095447): vasodilator-stimulated phosphoprotein isoform X1 [K06274]
- 105105185: low affinity immunoglobulin gamma Fc region receptor III isoform X1 [K06463]
- 105105394: low affinity immunoglobulin gamma Fc region receptor II isoform X2 [K06472]
- PTPRC (105090828): receptor-type tyrosine-protein phosphatase C isoform X1 [K06478; EC 3.1.3.48]
- FCGR1A (105103159): high affinity immunoglobulin gamma Fc receptor I [K06498]
- 105102978: uncharacterized protein LOC105102978 [K06856]
- 116151844: uncharacterized protein LOC116151844 [K06856]
- 116153639: immunoglobulin mu heavy chain-like [K06856]
- LAT (105102785): linker for activation of T-cells family member 1 isoform X1 [K07362]
- RAC2 (105101582): ras-related C3 botulinum toxin substrate 2 isoform X1 [K07860]
- ARF6 (105091402): ADP-ribosylation factor 6 [K07941]
- NCF1 (105089687): neutrophil cytosol factor 1 [K08011]
- GAB2 (105097558): GRB2-associated-binding protein 2 [K08091]
- HCK (105100829): tyrosine-protein kinase HCK isoform X1 [K08893; EC 2.7.10.2]
- ASAP3 (105088893): arf-GAP with SH3 domain, ANK repeat and PH domain-containing protein 3 isoform X1 [K12488]
- ASAP2 (105091258): arf-GAP with SH3 domain, ANK repeat and PH domain-containing protein 2 isoform X1 [K12488]
- ASAP1 (105096448): arf-GAP with SH3 domain, ANK repeat and PH domain-containing protein 1 isoform X1 [K12488]
- MYO10 (105090636): unconventional myosin-X isoform X1 [K12559]
- 105092686: low affinity immunoglobulin gamma Fc region receptor II-like [K12560]
- 116151293: low affinity immunoglobulin gamma Fc region receptor II-like [K12560]
- MARCKS (105099220): LOW QUALITY PROTEIN: myristoylated alanine-rich C-kinase substrate [K12561]
- BIN1 (105084483): myc box-dependent-interacting protein 1 isoform X1 [K12562]
- 105088276: amphiphysin isoform X1 [K12562]
- MARCKSL1 (105085791): MARCKS-related protein [K13536]
- 105090622: MARCKS-related protein [K13536]
- DOCK1 (105100301): dedicator of cytokinesis protein 1 [K13708]
- INPPL1 (105096747): phosphatidylinositol 3,4,5-trisphosphate 5-phosphatase 2 isoform X1 [K15909; EC 3.1.3.86]
- PLA2G4B (105096850): cytosolic phospholipase A2 beta isoform X2 [K16342; EC 3.1.1.4]
- PLA2G4A (105099290): cytosolic phospholipase A2 [K16342; EC 3.1.1.4]
- PLA2G4E (105101745): cytosolic phospholipase A2 epsilon isoform X1 [K16342; EC 3.1.1.4]
- PLA2G4F (105101759): cytosolic phospholipase A2 zeta isoform X1 [K16342; EC 3.1.1.4]
- PLA2G4D (105101760): cytosolic phospholipase A2 delta isoform X1 [K16342; EC 3.1.1.4]
- PLA2G6 (105091954): 85/88 kDa calcium-independent phospholipase A2 isoform X1 [K16343; EC 3.1.1.4]
- ACTR2 (105088933): actin-related protein 2 isoform X1 [K17260]
- PRKCE (105103566): protein kinase C epsilon type isoform X1 [K18050; EC 2.7.11.13]
- ACTR3 (105089077): actin-related protein 3 [K18584]
- ACTR3B (105098690): actin-related protein 3B isoform X1 [K18584]
- PRKCB (105094833): protein kinase C beta type isoform X1 [K19662; EC 2.7.11.13]
- PRKCG (105103265): protein kinase C gamma type [K19663; EC 2.7.11.13]
- DNM2 (105087624): dynamin-2 isoform X1 [K23484; EC 3.6.5.5]
